IMP biosynthesis via salvage pathway in Entamoeba invadens IP1

Class: Purine metabolism. Proteins placed by automatic annotation (unreviewed entries).

Other members. Genes: EIN_249110 (A0A0A1UH84)
